pelargonidin conjugates biosynthesis

Organism: Brassica rapa FPsc
Source: Brapa_FPscCyc table of 20180702 (computationally predicted pathway/genome database)

Steps:
1. UDP-β-L-rhamnose + pelargonidin-3-O-β-D-glucoside => pelargonidin-3-O-rutinoside + UDP + H+ (EC 2.4.1.-; RXN-7830)
   no enzyme is linked to this step in the database
2. UDP-α-D-glucose + pelargonidin-3-O-rutinoside => pelargonidin-3-O-rutinoside-5-O-β-D-glucoside + UDP + H+ (EC 2.4.1.116; RXN-7832)
   enzyme: cyanidin 3-O-rutinoside 5-O-glucosyltransferase, encoded by Brara.E01305
3. pelargonidin-3-O-β-D-glucoside + UDP-α-D-glucose => pelargonidin-3,5-di-O-β-D-glucoside + UDP (EC 2.4.1; RXN-7828)
   enzyme: UDP-D-glucose:pelargonidin-3-O-β-D-glucoside 5-O-glucosyltransferase, encoded by Brara.E01305
4. pelargonidin-3-O-β-D-glucoside + malonyl-CoA => pelargonidin-3-O-(6-O-malonyl-β-D-glucoside) + coenzyme A (EC 2.3.1.171; RXN-7834)
   no enzyme is linked to this step in the database
5. pelargonidin-3-O-β-D-glucoside + (E)-caffeoyl-CoA => pelargonidin 3-O-β-D-caffeoylglucoside + pelargonidin 3-O-β-D-caffeoylglucoside + coenzyme A (EC 2.3.1; RXN-7997)
   no enzyme is linked to this step in the database
6. (E)-4-coumaroyl-CoA + pelargonidin-3-O-β-D-glucoside => pelargonidin 3-O-β-D-p-coumaroylglucoside + coenzyme A (EC 2.3.1.-; RXN-7998)
   no enzyme is linked to this step in the database

Genes (1): Brara.E01305

Identifier: PWY-5139
Pathway class: Anthocyanin Biosynthesis
Part of: superpathway of anthocyanin biosynthesis (from pelargonidin 3-O-glucoside)
Linked pathways: pelargonidin-3,5-di-O-β-D-glucoside -> salvianin biosynthesis
Expected taxonomic range: Magnoliopsida
Expected taxonomic range: Magnoliopsida
References: PMID 10066805, 10845463, 12481098, 11905966, 751641, 680134

Summary (from the reference record of this pathway):
General background: Anthocyanins are produced in two distinguished sets of reactions, the first one (early-stage) leading to the first stable anthocyanidin, i.e. anthocyanidin-3-O-glucosides (anthocyanin biosynthesis) and the second one (late-stage) comprising further modification of those compounds such as glycosylation, acylation and methylation (this pathway). These late-stage reactions are concerned with fine adjustment for a variety of floral color which is diverse and less understood than the steps involved in the early-stage reactions [PMID 10066805] [PMID 10845463]. The decoration of pelargonidin (this pathway) is typical for a variety of plants such as Perilla frutescens, Verbena hybrida, Silene dioica [PMID 10066805] and Dahlia variabilis [PMID 12481098]. Many of the above mentioned plants are characterized by anthocyanins that are intermediately 5-O-glucosylated. About the pathway: All the modifications of the anthocyanidin-3-O-glucosides contribute to the stability of the anthocyanins and/or the refinement of the colors which appear in flowers and fruits. The 5-O-glucosylation of anthocyanidin-3-O-glucosides, catalyzed by the anthocyanin 5-O-glucosyltransferase (5-GT) does not significantly change the color of anthocyanins but is important for further modification of anthocyanin molecules [PMID 11905966] [PMID 10066805]. It has been discussed that these modifications increase the stability and color variation towards purple hues by inter- and intramolecular stacking of the anthocyanins with polyphenols. A significant contribution to intensification of color and color shift towards blue is accomplished by aromatic acylation with hydroxycinnamic acids of the anthocyanin molecules due to a bathochromic shift. The enzyme catalyzing this step, anthocyanin 3-O-glucoside-6"-O-acyltransferase has been characterized in Perilla frutescens [PMID 10845463]. The exact metabolic succession of aromatic acylation (C-ring 3-position, A-ring 5-position) of the anthocyanin glucosides (mono-, diglucoside) is not known and may depend on the species involved (compare salvianin biosynthesis and gentiodelphin biosynthesis). The other type of acylation that commonly contributes to furnish anthocyanins and many other secondary metabolites, i.e. aliphatic acylation, such as malonylation is thought to enhance pigment solubility in water, protect the anthocyanins from enzymatic degradation and facilitates the uptake of anthocyanins into vacuoles. The malonylation of anthocyanins, for instance catalyzed by the anthocyanidin 3-O-glucoside-6"-O-malonyltransferase [PMID 12481098] generally occurs under strict regiocontrol during the late stage of their biosynthesis. Other modifications of the anthocyanins involve further glycosylations catalyzed by anthocyanidin 3-O-glucoside-6"-O-rhamnosyltransferase and anthocyanidin 3-O-rutinoside-5-O-glucosyltransferase [PMID 751641]. Rhamnosylation appears to be a frequent step altering the structure of compounds and the nucleoside has been shown to be produced in plants, e.g. in red campion [PMID 680134].
